Organism: Avicennia marina
Source: MapMan bin assignment (PLAZA 5.0) (part 1 of 2)

C2C2 transcription factor superfamily (123):
MSTRG.378, MSTRG.17672, MSTRG.22322, MSTRG.13188, MSTRG.4433, MSTRG.8635, MSTRG.10566, MSTRG.11797, MSTRG.10887, MSTRG.19371, MSTRG.9626, MSTRG.3873, MSTRG.12399, MSTRG.9758, MSTRG.14686, MSTRG.1228, MSTRG.3825, MSTRG.24861, MSTRG.1319, MSTRG.22646, MSTRG.13774, MSTRG.14908, MSTRG.3246, MSTRG.18121, MSTRG.2209,
MSTRG.23795, MSTRG.5288, MSTRG.708, MSTRG.1368, MSTRG.19090, MSTRG.7341, MSTRG.23929, MSTRG.12189, MSTRG.10669, MSTRG.22506, MSTRG.8040, MSTRG.9580, MSTRG.11380, MSTRG.25120, MSTRG.23133, MSTRG.838, MSTRG.14100, MSTRG.7406, MSTRG.18633, MSTRG.14707, MSTRG.9169, MSTRG.4203, MSTRG.14984, MSTRG.6192, MSTRG.20393,
MSTRG.22601, MSTRG.19692, MSTRG.17154, MSTRG.20913, MSTRG.13953, MSTRG.13219, MSTRG.21150, MSTRG.21939, MSTRG.3331, MSTRG.20276, MSTRG.15271, MSTRG.2910, MSTRG.26236, MSTRG.470, MSTRG.6689, MSTRG.11035, MSTRG.15872, MSTRG.2299, MSTRG.20050, MSTRG.17392, MSTRG.2504, MSTRG.2511, MSTRG.13726, MSTRG.21600, MSTRG.13531,
MSTRG.21663, MSTRG.20732, MSTRG.24578, MSTRG.18798, MSTRG.1949, MSTRG.16851, MSTRG.12861, MSTRG.19517, MSTRG.16845, MSTRG.24640, MSTRG.21006, MSTRG.2236, MSTRG.14844, MSTRG.11458, MSTRG.18186, MSTRG.15426, MSTRG.24053, MSTRG.7734, MSTRG.18668, MSTRG.25217, MSTRG.27008, MSTRG.10130, MSTRG.5672, MSTRG.4495, MSTRG.7312,
MSTRG.10263, MSTRG.27472, MSTRG.17793, MSTRG.15403, MSTRG.22376, MSTRG.17358, MSTRG.11695, MSTRG.17168, MSTRG.8529, MSTRG.26769, MSTRG.16150, MSTRG.15873, MSTRG.10997, MSTRG.15910, MSTRG.23787, MSTRG.16064, MSTRG.1621, MSTRG.16836, MSTRG.23014, MSTRG.9555, MSTRG.8143, MSTRG.28183, MSTRG.7340

Transcription factor (7):
MSTRG.23083, MSTRG.12382, MSTRG.11430, MSTRG.17687, MSTRG.18784, MSTRG.5907, MSTRG.3201

Transcription factor (6):
MSTRG.21313, MSTRG.12482, MSTRG.17663, MSTRG.17571, MSTRG.18487, MSTRG.20482

Transcription factor (49):
MSTRG.10254 MSTRG.12235 MSTRG.12449 MSTRG.13114 MSTRG.13602 MSTRG.13822 MSTRG.1384 MSTRG.14405 MSTRG.14471 MSTRG.14562 MSTRG.14927 MSTRG.15175 MSTRG.15279 MSTRG.15351 MSTRG.17163 MSTRG.18526 MSTRG.18566 MSTRG.1891 MSTRG.18921 MSTRG.20730 MSTRG.21207 MSTRG.21356 MSTRG.21481 MSTRG.2152 MSTRG.23530
MSTRG.23548 MSTRG.23671 MSTRG.24572 MSTRG.25338 MSTRG.25434 MSTRG.2613 MSTRG.26779 MSTRG.27093 MSTRG.2758 MSTRG.281 MSTRG.28181 MSTRG.2819 MSTRG.2826 MSTRG.3582 MSTRG.3719 MSTRG.6603 MSTRG.6647 MSTRG.6884 MSTRG.6982 MSTRG.7152 MSTRG.77 MSTRG.8256 MSTRG.8472 MSTRG.8719

Transcription factor (32):
MSTRG.10551, MSTRG.10812, MSTRG.12008, MSTRG.12834, MSTRG.13518, MSTRG.1354, MSTRG.14061, MSTRG.15937, MSTRG.16174, MSTRG.1888, MSTRG.19499, MSTRG.19856, MSTRG.1992, MSTRG.2117, MSTRG.21527, MSTRG.21981, MSTRG.22254, MSTRG.2248, MSTRG.23748, MSTRG.24338, MSTRG.24725, MSTRG.25082, MSTRG.26652, MSTRG.26926, MSTRG.27126,
MSTRG.2885, MSTRG.4061, MSTRG.5806, MSTRG.6421, MSTRG.6773, MSTRG.828, MSTRG.8750

Transcription factor (62):
MSTRG.1048, MSTRG.113, MSTRG.11329, MSTRG.12031, MSTRG.1230, MSTRG.13458, MSTRG.13808, MSTRG.13809, MSTRG.14156, MSTRG.14297, MSTRG.14749, MSTRG.15056, MSTRG.1573, MSTRG.1575, MSTRG.16616, MSTRG.16618, MSTRG.16626, MSTRG.17220, MSTRG.17222, MSTRG.1813, MSTRG.1905, MSTRG.19853, MSTRG.20258, MSTRG.20778, MSTRG.20780,
MSTRG.22181, MSTRG.22439, MSTRG.22899, MSTRG.2293, MSTRG.2294, MSTRG.23376, MSTRG.23858, MSTRG.24268, MSTRG.25216, MSTRG.25475, MSTRG.25848, MSTRG.27149, MSTRG.27820, MSTRG.28049, MSTRG.2976, MSTRG.3372, MSTRG.3735, MSTRG.4491, MSTRG.4607, MSTRG.4879, MSTRG.489, MSTRG.490, MSTRG.5045, MSTRG.5200, MSTRG.5284,
MSTRG.5292, MSTRG.6418, MSTRG.6758, MSTRG.7446, MSTRG.772, MSTRG.7730, MSTRG.7731, MSTRG.8016, MSTRG.8017, MSTRG.8432, MSTRG.8779, MSTRG.9588

Transcription factor (108):
MSTRG.10133, MSTRG.1028, MSTRG.10333, MSTRG.1064, MSTRG.10979, MSTRG.11174, MSTRG.11243, MSTRG.11295, MSTRG.11655, MSTRG.12103, MSTRG.12321, MSTRG.12344, MSTRG.12365, MSTRG.12473, MSTRG.12550, MSTRG.1288, MSTRG.12949, MSTRG.13546, MSTRG.13656, MSTRG.14407, MSTRG.1509, MSTRG.15126, MSTRG.15172, MSTRG.15717, MSTRG.15954,
MSTRG.16369, MSTRG.16684, MSTRG.16707, MSTRG.17043, MSTRG.17157, MSTRG.17158, MSTRG.17462, MSTRG.17585, MSTRG.17711, MSTRG.17758, MSTRG.18066, MSTRG.18177, MSTRG.18377, MSTRG.18418, MSTRG.18652, MSTRG.18704, MSTRG.18780, MSTRG.19151, MSTRG.1940, MSTRG.19699, MSTRG.1980, MSTRG.19884, MSTRG.19922, MSTRG.20216, MSTRG.20590,
MSTRG.20726, MSTRG.2091, MSTRG.21085, MSTRG.2109, MSTRG.21134, MSTRG.21389, MSTRG.21436, MSTRG.21611, MSTRG.21725, MSTRG.22576, MSTRG.22787, MSTRG.22866, MSTRG.2317, MSTRG.23546, MSTRG.24248, MSTRG.24296, MSTRG.24369, MSTRG.25041, MSTRG.25157, MSTRG.25243, MSTRG.25401, MSTRG.25534, MSTRG.25954, MSTRG.26076, MSTRG.26405,
MSTRG.27103, MSTRG.27495, MSTRG.2754, MSTRG.27759, MSTRG.28174, MSTRG.295, MSTRG.3583, MSTRG.3772, MSTRG.3872, MSTRG.4632, MSTRG.4688, MSTRG.5097, MSTRG.5320, MSTRG.5641, MSTRG.5734, MSTRG.6042, MSTRG.6207, MSTRG.629, MSTRG.6453, MSTRG.742, MSTRG.7654, MSTRG.7754, MSTRG.7865, MSTRG.82, MSTRG.8250,
MSTRG.8251, MSTRG.854, MSTRG.9137, MSTRG.9361, MSTRG.9408, MSTRG.9500, MSTRG.9603, MSTRG.9919

Transcription factor (50):
MSTRG.18399 MSTRG.21363 MSTRG.14130 MSTRG.12457 MSTRG.17266 MSTRG.6986 MSTRG.7101 MSTRG.21605 MSTRG.10842 MSTRG.6547 MSTRG.22329 MSTRG.18443 MSTRG.8215 MSTRG.21806 MSTRG.15865 MSTRG.10081 MSTRG.4855 MSTRG.19500 MSTRG.26142 MSTRG.17561 MSTRG.9311 MSTRG.26735 MSTRG.17228 MSTRG.24786 MSTRG.5052
MSTRG.28043 MSTRG.14926 MSTRG.3935 MSTRG.18655 MSTRG.8773 MSTRG.15309 MSTRG.8437 MSTRG.4585 MSTRG.11300 MSTRG.25225 MSTRG.867 MSTRG.12488 MSTRG.2700 MSTRG.10560 MSTRG.1627 MSTRG.24195 MSTRG.325 MSTRG.21362 MSTRG.27142 MSTRG.18444 MSTRG.14576 MSTRG.14864 MSTRG.1211 MSTRG.26085 MSTRG.1373

Transcription factor (91):
MSTRG.16562 MSTRG.24044 MSTRG.26965 MSTRG.25766 MSTRG.7363 MSTRG.13932 MSTRG.6844 MSTRG.7095 MSTRG.8599 MSTRG.11824 MSTRG.13071 MSTRG.11375 MSTRG.2659 MSTRG.18777 MSTRG.22294 MSTRG.13426 MSTRG.27499 MSTRG.24485 MSTRG.13782 MSTRG.3055 MSTRG.15213 MSTRG.12921 MSTRG.25370 MSTRG.23489 MSTRG.10592
MSTRG.26398 MSTRG.15846 MSTRG.24113 MSTRG.16118 MSTRG.14548 MSTRG.2749 MSTRG.26314 MSTRG.18328 MSTRG.472 MSTRG.21033 MSTRG.23008 MSTRG.9134 MSTRG.3251 MSTRG.17496 MSTRG.25440 MSTRG.23418 MSTRG.2030 MSTRG.2695 MSTRG.9620 MSTRG.14536 MSTRG.16108 MSTRG.4619 MSTRG.12226 MSTRG.13056 MSTRG.9135
MSTRG.3334 MSTRG.12209 MSTRG.9342 MSTRG.1427 MSTRG.22122 MSTRG.4506 MSTRG.13705 MSTRG.2337 MSTRG.5254 MSTRG.8413 MSTRG.21488 MSTRG.23923 MSTRG.21487 MSTRG.24883 MSTRG.7053 MSTRG.716 MSTRG.15637 MSTRG.12922 MSTRG.24871 MSTRG.24305 MSTRG.6847 MSTRG.23448 MSTRG.27824 MSTRG.2772 MSTRG.12530
MSTRG.8034 MSTRG.15470 MSTRG.19954 MSTRG.2040 MSTRG.20343 MSTRG.22447 MSTRG.14373 MSTRG.16456 MSTRG.5465 MSTRG.23203 MSTRG.15258 MSTRG.2660 MSTRG.27500 MSTRG.24484 MSTRG.15214 MSTRG.27891

Transcription factor (24):
MSTRG.10039, MSTRG.13456, MSTRG.15870, MSTRG.17150, MSTRG.18064, MSTRG.19409, MSTRG.19896, MSTRG.20715, MSTRG.20716, MSTRG.21745, MSTRG.21824, MSTRG.2298, MSTRG.24771, MSTRG.24838, MSTRG.24895, MSTRG.24896, MSTRG.28168, MSTRG.488, MSTRG.499, MSTRG.6468, MSTRG.6671, MSTRG.7733, MSTRG.8010, MSTRG.8018

Transcription factor (40):
MSTRG.13501, MSTRG.14218, MSTRG.7503, MSTRG.14951, MSTRG.13257, MSTRG.2995, MSTRG.11569, MSTRG.1540, MSTRG.814, MSTRG.8778, MSTRG.8024, MSTRG.25458, MSTRG.15416, MSTRG.4421, MSTRG.15446, MSTRG.6808, MSTRG.4522, MSTRG.13414, MSTRG.17226, MSTRG.694, MSTRG.23881, MSTRG.9597, MSTRG.20783, MSTRG.2265, MSTRG.23822,
MSTRG.16501, MSTRG.23022, MSTRG.27146, MSTRG.2940, MSTRG.5754, MSTRG.12881, MSTRG.9632, MSTRG.5217, MSTRG.4484, MSTRG.19169, MSTRG.7387, MSTRG.479, MSTRG.16257, MSTRG.15111, MSTRG.16500

MYB transcription factor superfamily (221):
MSTRG.20490, MSTRG.1270, MSTRG.5448, MSTRG.16436, MSTRG.10755, MSTRG.2256, MSTRG.19263, MSTRG.18347, MSTRG.13654, MSTRG.14580, MSTRG.5342, MSTRG.6532, MSTRG.683, MSTRG.13029, MSTRG.19044, MSTRG.9630, MSTRG.4864, MSTRG.921, MSTRG.17768, MSTRG.10751, MSTRG.2571, MSTRG.20000, MSTRG.7784, MSTRG.1385, MSTRG.25542,
MSTRG.26694, MSTRG.21469, MSTRG.12665, MSTRG.27356, MSTRG.2631, MSTRG.21094, MSTRG.2355, MSTRG.26775, MSTRG.5592, MSTRG.13095, MSTRG.7848, MSTRG.12174, MSTRG.16375, MSTRG.16899, MSTRG.3114, MSTRG.1551, MSTRG.12261, MSTRG.3371, MSTRG.14898, MSTRG.23921, MSTRG.27082, MSTRG.15647, MSTRG.13424, MSTRG.8707, MSTRG.3515,
MSTRG.25122, MSTRG.15518, MSTRG.13776, MSTRG.1314, MSTRG.2229, MSTRG.26232, MSTRG.23028, MSTRG.4166, MSTRG.17521, MSTRG.3444, MSTRG.9868, MSTRG.13541, MSTRG.18321, MSTRG.9690, MSTRG.3236, MSTRG.12533, MSTRG.12121, MSTRG.5766, MSTRG.7795, MSTRG.1328, MSTRG.7093, MSTRG.2619, MSTRG.709, MSTRG.9213, MSTRG.27717,
MSTRG.23300, MSTRG.231, MSTRG.11319, MSTRG.23348, MSTRG.20353, MSTRG.14559, MSTRG.16812, MSTRG.24832, MSTRG.11385, MSTRG.14498, MSTRG.25932, MSTRG.21780, MSTRG.2508, MSTRG.26777, MSTRG.6531, MSTRG.22303, MSTRG.15369, MSTRG.6049, MSTRG.6256, MSTRG.3691, MSTRG.11537, MSTRG.13168, MSTRG.12187, MSTRG.6471, MSTRG.6529,
MSTRG.19727, MSTRG.11433, MSTRG.7819, MSTRG.1937, MSTRG.23196, MSTRG.17489, MSTRG.17293, MSTRG.9865, MSTRG.12167, MSTRG.28233, MSTRG.3675, MSTRG.9656, MSTRG.26732, MSTRG.3115, MSTRG.13091, MSTRG.19183, MSTRG.16074, MSTRG.236, MSTRG.19131, MSTRG.3252, MSTRG.15669, MSTRG.11549, MSTRG.9518, MSTRG.22641, MSTRG.16155,
MSTRG.2010, MSTRG.10173, MSTRG.8109, MSTRG.7415, MSTRG.19025, MSTRG.7786, MSTRG.15475, MSTRG.4354, MSTRG.26202, MSTRG.23777, MSTRG.15128, MSTRG.24061, MSTRG.3295, MSTRG.11893, MSTRG.16075, MSTRG.14013, MSTRG.25461, MSTRG.25111, MSTRG.11711, MSTRG.17389, MSTRG.24319, MSTRG.10571, MSTRG.707, MSTRG.7610, MSTRG.14663,
MSTRG.4394, MSTRG.2904, MSTRG.9818, MSTRG.17033, MSTRG.19526, MSTRG.4794, MSTRG.24859, MSTRG.23159, MSTRG.12415, MSTRG.27645, MSTRG.20135, MSTRG.24664, MSTRG.10259, MSTRG.5171, MSTRG.13738, MSTRG.3485, MSTRG.23713, MSTRG.17846, MSTRG.7683, MSTRG.9891, MSTRG.718, MSTRG.24185, MSTRG.14581, MSTRG.1845, MSTRG.21754,
MSTRG.14671, MSTRG.6249, MSTRG.93, MSTRG.15265, MSTRG.18690, MSTRG.23206, MSTRG.5610, MSTRG.12071, MSTRG.23928, MSTRG.25715, MSTRG.819, MSTRG.4839, MSTRG.23080, MSTRG.4165, MSTRG.26691, MSTRG.27908, MSTRG.7657, MSTRG.26800, MSTRG.7279, MSTRG.17654, MSTRG.25065, MSTRG.15129, MSTRG.27351, MSTRG.25013, MSTRG.21494,
MSTRG.13673, MSTRG.13729, MSTRG.13507, MSTRG.913, MSTRG.15286, MSTRG.3161, MSTRG.28095, MSTRG.5845, MSTRG.11807, MSTRG.352, MSTRG.3841, MSTRG.10368, MSTRG.5370, MSTRG.8740, MSTRG.2072, MSTRG.16091, MSTRG.3647, MSTRG.650, MSTRG.6554, MSTRG.15639, MSTRG.6571

Transcription factor (37):
MSTRG.10274, MSTRG.10340, MSTRG.10876, MSTRG.11080, MSTRG.11637, MSTRG.12228, MSTRG.13222, MSTRG.1362, MSTRG.13925, MSTRG.14734, MSTRG.15090, MSTRG.16152, MSTRG.1745, MSTRG.18847, MSTRG.19007, MSTRG.19234, MSTRG.19593, MSTRG.20412, MSTRG.20509, MSTRG.22375, MSTRG.23421, MSTRG.24205, MSTRG.24885, MSTRG.25321, MSTRG.26649,
MSTRG.26753, MSTRG.26815, MSTRG.2692, MSTRG.28144, MSTRG.4730, MSTRG.4940, MSTRG.5070, MSTRG.528, MSTRG.5568, MSTRG.5812, MSTRG.7410, MSTRG.7970

Transcription factor (16):
MSTRG.10052, MSTRG.11219, MSTRG.1365, MSTRG.14235, MSTRG.14963, MSTRG.15267, MSTRG.16551, MSTRG.17422, MSTRG.18191, MSTRG.21598, MSTRG.23513, MSTRG.25183, MSTRG.27833, MSTRG.3955, MSTRG.5249, MSTRG.6680

WRKY transcription factor activity (114):
MSTRG.1616, MSTRG.27046, MSTRG.21703, MSTRG.18087, MSTRG.27077, MSTRG.12901, MSTRG.7561, MSTRG.9247, MSTRG.741, MSTRG.16002, MSTRG.6648, MSTRG.22165, MSTRG.6576, MSTRG.17329, MSTRG.3223, MSTRG.27256, MSTRG.163, MSTRG.3069, MSTRG.11179, MSTRG.27255, MSTRG.2862, MSTRG.12156, MSTRG.485, MSTRG.13231, MSTRG.6136,
MSTRG.18546, MSTRG.1057, MSTRG.14634, MSTRG.25072, MSTRG.17476, MSTRG.8020, MSTRG.5710, MSTRG.18298, MSTRG.5492, MSTRG.12283, MSTRG.12538, MSTRG.28147, MSTRG.8698, MSTRG.3848, MSTRG.6981, MSTRG.11954, MSTRG.24346, MSTRG.7047, MSTRG.18969, MSTRG.22245, MSTRG.25634, MSTRG.7338, MSTRG.13132, MSTRG.10162, MSTRG.26278,
MSTRG.27257, MSTRG.14531, MSTRG.7427, MSTRG.13443, MSTRG.14762, MSTRG.14070, MSTRG.1692, MSTRG.20892, MSTRG.14806, MSTRG.13198, MSTRG.11767, MSTRG.3814, MSTRG.15039, MSTRG.14705, MSTRG.25635, MSTRG.16168, MSTRG.14472, MSTRG.4681, MSTRG.5653, MSTRG.20676, MSTRG.21507, MSTRG.25843, MSTRG.11805, MSTRG.20863, MSTRG.9401,
MSTRG.16307, MSTRG.3816, MSTRG.2463, MSTRG.24446, MSTRG.23911, MSTRG.1811, MSTRG.7755, MSTRG.7193, MSTRG.25977, MSTRG.8878, MSTRG.23309, MSTRG.22798, MSTRG.25785, MSTRG.18938, MSTRG.5535, MSTRG.13882, MSTRG.18097, MSTRG.732, MSTRG.2318, MSTRG.4834, MSTRG.21762, MSTRG.4937, MSTRG.14289, MSTRG.15082, MSTRG.6939,
MSTRG.11643, MSTRG.15463, MSTRG.15236, MSTRG.13455, MSTRG.20862, MSTRG.16539, MSTRG.15876, MSTRG.13436, MSTRG.15757, MSTRG.13245, MSTRG.28237, MSTRG.23722, MSTRG.16210, MSTRG.13054

Transcription factor (10):
MSTRG.10126, MSTRG.13330, MSTRG.2122, MSTRG.21782, MSTRG.2447, MSTRG.24812, MSTRG.26300, MSTRG.3877, MSTRG.537, MSTRG.6102

Transcription factor (39):
MSTRG.24034, MSTRG.18635, MSTRG.9686, MSTRG.27281, MSTRG.27440, MSTRG.15528, MSTRG.7577, MSTRG.17574, MSTRG.10981, MSTRG.18408, MSTRG.12480, MSTRG.9209, MSTRG.27755, MSTRG.3572, MSTRG.8936, MSTRG.8181, MSTRG.24367, MSTRG.2825, MSTRG.17483, MSTRG.4357, MSTRG.8166, MSTRG.839, MSTRG.15359, MSTRG.8903, MSTRG.23686,
MSTRG.2235, MSTRG.5325, MSTRG.21146, MSTRG.21406, MSTRG.23776, MSTRG.8348, MSTRG.7667, MSTRG.27314, MSTRG.23158, MSTRG.23571, MSTRG.2903, MSTRG.15292, MSTRG.347, MSTRG.12699

Transcription factor (6):
MSTRG.13849 MSTRG.16963 MSTRG.17282 MSTRG.22077 MSTRG.24521 MSTRG.24904

Transcription factor (6):
MSTRG.10139, MSTRG.15714, MSTRG.21779, MSTRG.27799, MSTRG.493, MSTRG.5268

Transcription factor (3):
MSTRG.25934, MSTRG.9491, MSTRG.1673

Transcription factor (9):
MSTRG.13164, MSTRG.14159, MSTRG.14651, MSTRG.15956, MSTRG.20435, MSTRG.3717, MSTRG.8076, MSTRG.8993, MSTRG.9015

MapMan bin: RNA biosynthesis > transcriptional regulation
Identifier: 15.5
Parent bin: RNA biosynthesis
Child terms with annotated genes: RNA biosynthesis > transcriptional regulation > C2C2 transcription factor superfamily (123); RNA biosynthesis > transcriptional regulation > transcription factor (E2F) (7); RNA biosynthesis > transcriptional regulation > transcription factor (EIL) (6); RNA biosynthesis > transcriptional regulation > transcription factor (GRAS) (49); RNA biosynthesis > transcriptional regulation > transcription factor (HSF) (32); RNA biosynthesis > transcriptional regulation > transcription factor (MADS/AGL) (62); RNA biosynthesis > transcriptional regulation > transcription factor (C2H2-ZF) (108); RNA biosynthesis > transcriptional regulation > transcription factor (C3H-ZF) (50); RNA biosynthesis > transcriptional regulation > transcription factor (NAC) (91); RNA biosynthesis > transcriptional regulation > transcription factor (SBP) (24); RNA biosynthesis > transcriptional regulation > transcription factor (TCP) (40); RNA biosynthesis > transcriptional regulation > MYB  transcription factor superfamily (221); RNA biosynthesis > transcriptional regulation > transcription factor (Trihelix) (37); RNA biosynthesis > transcriptional regulation > transcription factor (TUB) (16); RNA biosynthesis > transcriptional regulation > WRKY transcription factor activity (114); RNA biosynthesis > transcriptional regulation > transcription factor (ARR-B) (10); RNA biosynthesis > transcriptional regulation > transcription factor (AS2/LOB) (39); RNA biosynthesis > transcriptional regulation > transcription factor (ARID) (6); RNA biosynthesis > transcriptional regulation > transcription factor (CAMTA) (6); RNA biosynthesis > transcriptional regulation > transcription factor (ELF3) (3); RNA biosynthesis > transcriptional regulation > transcription factor (GeBP) (9); RNA biosynthesis > transcriptional regulation > transcription factor (PHD) (4); RNA biosynthesis > transcriptional regulation > Homeobox  transcription factor superfamily (163); RNA biosynthesis > transcriptional regulation > transcription factor (bHLH) (190); RNA biosynthesis > transcriptional regulation > transcription factor (S1Fa) (1); RNA biosynthesis > transcriptional regulation > transcription factor (BBR/BPC) (6); RNA biosynthesis > transcriptional regulation > transcription factor (BSD) (9); RNA biosynthesis > transcriptional regulation > transcription factor (VOZ) (3); RNA biosynthesis > transcriptional regulation > transcription factor (OFP) (19); RNA biosynthesis > transcriptional regulation > phosphatase-type transcription factor (DBP) (10); RNA biosynthesis > transcriptional regulation > transcription factor (BZR) (10); RNA biosynthesis > transcriptional regulation > transcription factor (LIM) (11); RNA biosynthesis > transcriptional regulation > bZIP  transcription factor superfamily (108); RNA biosynthesis > transcriptional regulation > transcription factor (HRT) (1); RNA biosynthesis > transcriptional regulation > transcription factor (PLATZ) (12); RNA biosynthesis > transcriptional regulation > transcription factor (TIFY) (15); RNA biosynthesis > transcriptional regulation > transcription factor (FRS/FRF) (28); RNA biosynthesis > transcriptional regulation > transcription factor (SRS) (10); RNA biosynthesis > transcriptional regulation > transcription factor (HUA2) (4); RNA biosynthesis > transcriptional regulation > transcription factor (DPB3) (2); RNA biosynthesis > transcriptional regulation > NF-Y transcription factor complex (30); RNA biosynthesis > transcriptional regulation > B3  transcription factor superfamily (73); RNA biosynthesis > transcriptional regulation > GRF-GIF transcription factor complex (25); RNA biosynthesis > transcriptional regulation > transcriptional repression (42); RNA biosynthesis > transcriptional regulation > transcriptional co-activator (BET/GTE) (14); RNA biosynthesis > transcriptional regulation > transcriptional co-activator (P15) (3); RNA biosynthesis > transcriptional regulation > transcriptional co-regulator (Pirin) (3); RNA biosynthesis > transcriptional regulation > NIN-like  transcription factor superfamily (8); RNA biosynthesis > transcriptional regulation > AP2/ERF  transcription factor superfamily (163); RNA biosynthesis > transcriptional regulation > AHL transcription factor superfamily (45); RNA biosynthesis > transcriptional regulation > transcription factor (TCX/CPP) (7)
